Lipopolysaccharide biosynthesis in Gallionella capsiferriformans ES-2

Class: Bacterial outer membrane biogenesis. Proteins placed by automatic annotation (unreviewed entries).

Member: 3-deoxy-8-phosphooctulonate synthase (EC 2.5.1.55). Genes: kdsA (Galf_2206, D9SIP7)
  D-arabinose 5-phosphate + phosphoenolpyruvate + H2O = 3-deoxy-alpha-D-manno-2-octulosonate-8-phosphate + phosphate [RHEA:14053]
Member: 3-deoxy-manno-octulosonate cytidylyltransferase (EC 2.7.7.38). Genes: kdsB (Galf_0658, D9SD10)
  3-deoxy-alpha-D-manno-oct-2-ulosonate + CTP = CMP-3-deoxy-beta-D-manno-octulosonate + diphosphate [RHEA:23448]
